# Naphthalene degradation - Paracoccus aminophilus
KEGG pathway pami00626
Organism: Paracoccus aminophilus (Prokaryotes > Bacteria > Alphaproteobacteria > Paracoccus)
Projected from a reference pathway through KEGG orthologs, so not all of it need apply to this organism.
Class: Metabolism > Xenobiotics biodegradation and metabolism

Reactions:
  1-Hydroxymethylnaphthalene => 1-Naphthaldehyde. 1-Hydroxymethylnaphthalene + NAD+ <=> 1-Naphthaldehyde + NADH + H+ (R06917, EC 1.1.1.1). Catalysed by S-(hydroxymethyl)glutathione dehydrogenase / alcohol dehydrogenase: JCM7686_0086.
  (2-Naphthyl)methanol => 2-Naphthaldehyde. (2-Naphthyl)methanol + NAD+ <=> 2-Naphthaldehyde + NADH + H+ (R06927, EC 1.1.1.1). Catalysed by S-(hydroxymethyl)glutathione dehydrogenase / alcohol dehydrogenase: JCM7686_0086.
